Organism: Leptospira kanakyensis. Proteins placed by automatic annotation (unreviewed entries).

Member: glycine hydroxymethyltransferase (EC 2.1.2.1). Genes: glyA (EHQ18_16230, A0A6N4Q834)
  (6R)-5,10-methylene-5,6,7,8-tetrahydrofolate + glycine + H2O = (6S)-5,6,7,8-tetrahydrofolate + L-serine [RHEA:15481]
Member: methylenetetrahydrofolate reductase (NADH) (EC 1.5.1.54); methylenetetrahydrofolate reductase [NAD(P)H] (EC 1.5.1.20). Genes: metF (EHQ18_10750, A0A6N4PX59), EHQ18_02115 (A0A6N4QLC9)
  (6S)-5-methyl-5,6,7,8-tetrahydrofolate + NAD(+) = (6R)-5,10-methylene-5,6,7,8-tetrahydrofolate + NADH + H(+) [RHEA:19821]
Member: methenyltetrahydrofolate cyclohydrolase (EC 3.5.4.9); methylenetetrahydrofolate dehydrogenase (NADP(+)) (EC 1.5.1.5). Genes: folD (EHQ18_04860, A0A6N4QIS4)
  (6R)-5,10-methenyltetrahydrofolate + H2O = (6R)-10-formyltetrahydrofolate + H(+) [RHEA:23700]
  (6R)-5,10-methylene-5,6,7,8-tetrahydrofolate + NADP(+) = (6R)-5,10-methenyltetrahydrofolate + NADPH [RHEA:22812]

Pathway: tetrahydrofolate interconversion (one-carbon metabolism) in Leptospira kanakyensis.
